2763672.3 (emmamglass/ProbioticsAndWomensHealth): Glycolysis / Gluconeogenesis
Organism: Simiaoa sunii
28 reactions and 35 genes.
The model file names no subsystems; reactions are grouped by the subsystem or pathway that their identifiers have in BiGG, VMH, KEGG or MetaCyc, so a group may be only a fragment of its pathway.
The model names genes by KEGG entries, such as bhan:CGC63_10495. These are probably homologs, not this organism's own genes.

- 3-Phosphoglycerate ⇌ 2-Phospho-D-glycerate in the cytosol. 2-Phospho-D-glycerate 2,3-phosphomutase (EC 5.4.2.1, 5.4.2.11, 5.4.2.12), encoded by bhan:CGC63_10495.
- 2-Phospho-D-glycerate ⇌ H2O + Phosphoenolpyruvate in the cytosol. 14-3-2-protein (EC 4.2.1.11), encoded by bprs:CK3_03250 or byl:A4V09_04010.
- ATP + Oxaloacetate ⇌ ADP + CO2 + Phosphoenolpyruvate in the cytosol. ATP:oxaloacetate carboxy-lyase (transphosphorylating) (EC 4.1.1.49), encoded by coo:CCU_03280.
- ADP + Phosphoenolpyruvate + H+ ⇌ ATP + Pyruvate in the cytosol. ATP:pyruvate 2-O-phosphotransferase (EC 2.7.1.40), encoded by bpb:bpr_I0083.
- Pyruvate + TPP + H+ → CO2 + 2-Hydroxyethyl-ThPP in the cytosol. pyruvate dehydrogenase E1 component alpha subunit (EC 1.2.4.1, 2.2.1.6, 4.1.1.1), encoded by bpb:bpr_I1339 or bhu:bhn_I1564 or bhu:bhn_I1563 or bpb:bpr_I1658.
- 2-Hydroxyethyl-ThPP ⇌ TPP + Acetaldehyde in the cytosol. Pyruvate Decarboxylase, Putative (EC 4.1.1.1), no gene assigned.
- Ethanol + NAD ⇌ NADH + H+ + Acetaldehyde in the cytosol. ALCOHOL-DEHYDROG-RXN (EC 1.1.1.1, 1.1.1.71), encoded by rho:RHOM_16595 or mmad:MMJJ_01970.
- L-Lactate + NAD ⇌ NADH + Pyruvate + H+ in the cytosol. (S)-Lactate:NAD+ oxidoreductase (EC 1.1.1.27), encoded by rim:ROI_01790.
- D-Glucose ⇌ beta-D-Glucose in the cytosol. Aldose 1-epimerase (EC 5.1.3.3), encoded by bpb:bpr_I0228 or synp:Syn7502_02178.
- ATP + beta-D-Glucose ⇌ ADP + H+ + beta-D-Glucose 6-phosphate in the cytosol. Glucokinase (EC 2.7.1.1, 2.7.1.2), encoded by myl:C3E77_01360 or aqt:FN924_15425 or bhu:bhn_I0113 or rgu:A4W93_04245.
- D-glucose-6-phosphate ⇌ beta-D-Glucose 6-phosphate in the cytosol. Glucose-6-Phosphate Isomerase (EC 5.1.3.15, 5.3.1.9), encoded by rgn:RGna_11075.
- beta-D-Glucose 6-phosphate ⇌ D-fructose-6-phosphate in the cytosol. Glucose-6-Phosphate Isomerase (EC 5.3.1.9), encoded by rgn:RGna_11075.
- Salicin-6P + H2O ⇌ Saligenin + beta-D-Glucose 6-phosphate in the cytosol. Salicin 6-phosphate glucohydrolase (EC 3.2.1.86), encoded by acel:acsn021_04810.
- Arbutin-6P + H2O ⇌ Quinol + beta-D-Glucose 6-phosphate in the cytosol. Arbutin 6-phosphate glucohydrolase (EC 3.2.1.86), encoded by acel:acsn021_04810.
- ATP + 3-Phosphoglycerate ⇌ 1,3-Bisphospho-D-glycerate + ADP in the cytosol. 3-PGK (EC 2.7.2.3), encoded by dsd:GD606_04755 or rho:RHOM_05170.
- NAD + Phosphate + Glyceraldehyde3-phosphate ⇌ NADH + H+ + 1,3-Bisphospho-D-glycerate in the cytosol. 3-phosphoglyceraldehyde dehydrogenase (EC 1.2.1.12, 1.2.1.59), encoded by aarg:Aargi30884_14200.
- Salicin + Protein N-pros-phosphohistidine ⇌ Salicin-6P + Protein histidine in the cytosol. Protein-N(pai)-phosphohistidine:sugar N(pai)-phosphotransferase (EC 2.7.1.69), encoded by phx:KGNDJEFE_00644.
- Protein N-pros-phosphohistidine + ALPHA-D-GLUCOSE ⇌ Protein histidine + 6-O-phosphonato-alpha-D-glucopyranose in the cytosol. Protein-N(pai)-phosphohistidine:sugar N(pai)-phosphotransferase (EC 2.7.1.69), encoded by phx:KGNDJEFE_00644.
- Ursin + Protein N-pros-phosphohistidine ⇌ Arbutin-6P + Protein histidine in the cytosol. Protein-N(pai)-phosphohistidine:sugar N(pai)-phosphotransferase (EC 2.7.1.69), encoded by phx:KGNDJEFE_00644.
- ATP + ALPHA-D-GLUCOSE ⇌ 6-O-phosphonato-alpha-D-glucopyranose + ADP + H+ in the cytosol. ATP:alpha-D-glucose 6-phosphotransferase (EC 2.7.1.1, 2.7.1.2), encoded by myl:C3E77_01360 or aqt:FN924_15425 or bhu:bhn_I0113 or rgu:A4W93_04245.
- 6-O-phosphonato-alpha-D-glucopyranose ⇌ 6-O-phosphonato-beta-D-fructofuranose in the cytosol. RXN-6182 (EC 5.3.1.9), encoded by rgn:RGna_11075.
- ATP + 6-O-phosphonato-beta-D-fructofuranose ⇌ 1,6-di-O-phosphonato-beta-D-fructofuranose + ADP + H+ in the cytosol. 6-phosphofructokinase (EC 2.7.1.11), encoded by rix:RO1_25700 or cbol:CGC65_12745 or bhu:bhn_I2558.
- 1,6-di-O-phosphonato-beta-D-fructofuranose ⇌ Glycerone-phosphate + Glyceraldehyde3-phosphate in the cytosol. 1,6-Diphosphofructose aldolase (EC 4.1.2.13), encoded by rob:CK5_21960.
- Glyceraldehyde3-phosphate ⇌ Glycerone-phosphate in the cytosol. Triosephosphate Isomerase (EC 5.3.1.1), encoded by cso:CLS_28920.
- H2O + 1,6-di-O-phosphonato-beta-D-fructofuranose ⇌ Phosphate + 6-O-phosphonato-beta-D-fructofuranose in the cytosol. D-fructose 1,6-diphosphatase (EC 3.1.3.11), encoded by rho:RHOM_05355.
- Glucose-1-phosphate ⇌ D-glucose-6-phosphate in the cytosol. Phosphoglucomutase (EC 5.4.2.2, 5.4.2.5), encoded by bhu:bhn_I0539 or glo:Glov_1605 or salx:SALLE_v1c03860.
- ATP + CoA + Acetate → PPi + AMP + Acetyl-CoA + H+ in the cytosol. Acetyl-Coa Synthetase (EC 6.2.1.1), encoded by mtai:Mtai_v1c16740.
- H2O + Glucose-1-phosphate → Phosphate + ALPHA-D-GLUCOSE in the cytosol. Alpha-D-Glucose-1-Phosphate Phosphohydrolase (EC 3.1.3.10), encoded by cdy:F3K33_22620.

Genes: bpb:bpr_I1339, bhu:bhn_I1564, bhu:bhn_I1563, bpb:bpr_I1658, bhan:CGC63_10495, rim:ROI_01790, bpb:bpr_I0228, synp:Syn7502_02178, rix:RO1_25700, cbol:CGC65_12745, bhu:bhn_I2558, myl:C3E77_01360, aqt:FN924_15425, bhu:bhn_I0113, rgu:A4W93_04245, bprs:CK3_03250, byl:A4V09_04010, cso:CLS_28920, coo:CCU_03280, dsd:GD606_04755, rho:RHOM_05170, rob:CK5_21960, phx:KGNDJEFE_00644, bhu:bhn_I0539, glo:Glov_1605, salx:SALLE_v1c03860, rgn:RGna_11075, rho:RHOM_16595, mmad:MMJJ_01970, aarg:Aargi30884_14200, bpb:bpr_I0083, mtai:Mtai_v1c16740, rho:RHOM_05355, acel:acsn021_04810, cdy:F3K33_22620